2690837.3 (emmamglass/ProbioticsAndWomensHealth): genome-scale metabolic model of Eggerthella guodeyinii
File 2690837.3.sbml in the GitHub repository emmamglass/ProbioticsAndWomensHealth.

The model has 1019 reactions, 1142 metabolites and 1127 genes. Metabolites by compartment: cytosol 1095, extracellular 47.
The model file names no subsystems; reactions are grouped by the subsystem or pathway that their identifiers have in BiGG, VMH, KEGG or MetaCyc, so a group may be only a fragment of its pathway.

Subsystems (reactions, genes):
- Reactions with no subsystem: 91, 168
- Purine metabolism: 80, 112
- Pyrimidine metabolism: 50, 51
- Exchange and demand reactions: 48, 0
- Transport: 41, 0
- Fatty acid biosynthesis: 33, 21
- Arginine and proline metabolism: 27, 56
- Glycolysis / Gluconeogenesis: 24, 39
- Porphyrin and chlorophyll metabolism: 23, 29
- Ubiquinone and other terpenoid-quinone biosynthesis: 21, 24
- Glycine, serine and threonine metabolism: 20, 28
- Cysteine and methionine metabolism: 20, 28
- Metabolism of xenobiotics by cytochrome P450: 20, 3
- Nicotinate and nicotinamide metabolism: 18, 23
- Phenylalanine, tyrosine and tryptophan biosynthesis: 17, 17
- Valine, leucine and isoleucine biosynthesis: 17, 11
- Pentose phosphate pathway: 16, 15
- Amino sugar and nucleotide sugar metabolism: 15, 25
- Histidine metabolism: 14, 19
- Valine, leucine and isoleucine degradation: 14, 15
- Phenylalanine metabolism: 13, 43
- Folate biosynthesis: 13, 14
- Lysine biosynthesis: 12, 23
- Alanine, aspartate and glutamate metabolism: 12, 25
- Glycerophospholipid metabolism: 12, 12
- Pantothenate and CoA biosynthesis: 12, 12
- Methane metabolism: 11, 31
- Biosynthesis of unsaturated fatty acids: 11, 5
- Vitamin B6 metabolism: 11, 7
- Terpenoid backbone biosynthesis: 11, 12
- Pyruvate metabolism: 11, 16
- One carbon pool by folate: 10, 11
- Glycerolipid metabolism: 9, 17
- Citrate cycle (TCA cycle): 9, 88
- Thiamine metabolism: 9, 12
- Sulfur metabolism: 8, 78
- Butanoate metabolism: 8, 8
- Fatty acid elongation: 8, 5
- Selenocompound metabolism: 7, 20
- Fructose and mannose metabolism: 7, 8
- Fatty Acid Degradation: 7, 18
- Drug metabolism - other enzymes: 7, 12
- Propanoate metabolism: 7, 14
- Glutathione metabolism: 7, 7
- Peptidoglycan biosynthesis: 6, 10
- Galactose metabolism: 6, 10
- Tryptophan metabolism: 6, 12
- Benzoate degradation: 6, 9
- Glucosinolate biosynthesis: 6, 1
- Glyoxylate and dicarboxylate metabolism: 5, 17
- Lipopolysaccharide biosynthesis: 5, 5
- Starch and sucrose metabolism: 5, 5
- Pentose and glucuronate interconversions: 5, 7
- Chloroalkane and chloroalkene degradation: 5, 10
- Limonene and pinene degradation: 5, 11
- Nitrogen metabolism: 5, 19
- Riboflavin metabolism: 5, 6
- Primary bile acid biosynthesis: 5, 2
- Biotin metabolism: 5, 6
- beta-Alanine metabolism: 4, 11
- Taurine and hypotaurine metabolism: 4, 4
- Streptomycin biosynthesis: 4, 6
- Drug metabolism - cytochrome P450: 4, 3
- Aminobenzoate degradation: 3, 6
- Caprolactam degradation: 3, 8
- D-Alanine metabolism: 3, 5
- D-Glutamine and D-glutamate metabolism: 3, 4
- Phosphonate and phosphinate metabolism: 3, 4
- fatty acid beta-oxidation II (peroxisome): 3, 9
- Sphingolipid metabolism: 3, 4
- Monoterpenoid biosynthesis: 3, 1
- phytyl diphosphate biosynthesis: 3, 1
- Nitrotoluene degradation: 3, 2
- Carotenoid biosynthesis: 3, 1
- Ascorbate and aldarate metabolism: 2, 5
- molybdenum cofactor biosynthesis: 2, 10
- Butirosin and neomycin biosynthesis: 2, 5
- Aminoacyl-tRNA biosynthesis: 2, 4
- Styrene degradation: 2, 5
- Carbon fixation in photosynthetic organisms: 2, 4
- Tyrosine metabolism: 2, 3
- C5-Branched dibasic acid metabolism: 2, 2
- Naphthalene degradation: 2, 2
- Arachidonic acid metabolism: 2, 2
- Xylene degradation: 2, 2
- Carbon fixation pathways in prokaryotes: 2, 2
- S-methyl-5'-thioadenosine degradation III: 1, 6
- superpathway of (Kdo)2-lipid A biosynthesis: 1, 1
- N-Glycan biosynthesis: 1, 4
- Glycosphingolipid biosynthesis - ganglio series: 1, 2
- nylon-6 oligomer degradation: 1, 1
- Steroid hormone biosynthesis: 1, 1
- beta-alanine biosynthesis II: 1, 4
- Ether lipid metabolism: 1, 1
- cyanate degradation: 1, 3
- glycerol degradation V: 1, 2
- Geraniol degradation: 1, 3
- unsaturated, even numbered fatty acid beta-oxidation: 1, 4
- lactose degradation II: 1, 2
- Tropane, piperidine and pyridine alkaloid biosynthesis: 1, 1
- Retinol metabolism: 1, 2
- Biosynthesis of ansamycins: 1, 2
- superpathway of seleno-compound metabolism: 1, 1
- Lysine degradation: 1, 1
- dTDP-3-acetamido-alpha-D-fucose biosynthesis: 1, 1
- citrate lyase activation: 1, 1
- L-methionine biosynthesis IV (archaea): 1, 0
- L-lysine biosynthesis I: 1, 0
- L-proline biosynthesis II (from arginine): 1, 0
- iron reduction and absorption: 1, 0
- nitrogen fixation I (ferredoxin): 1, 0

Biomass reaction Biomass Reaction: 0.4 Protein biosynthesis + 0.15 RNA transcription + 0.05 DNA replication + 0.05 Lipid + 0.2 Cofactor Pool + 20 H2O + 20 ATP => Biomass + 20 ADP + 20 Phosphate